A KEGG organism pathway
Organism: Phyllostomus discolor (pale spear-nosed bat) (Eukaryotes > Animals > Mammals > Chiroptera)
Derived from the reference map by orthology, which does not show that the pathway is active here.

Interactions and regulation (reference wiring, genes placed by orthology):
  LAMA2/LAMA1 binds DAG1.
  DAG1 binds DAG1.
  DAG1 binds the complex of SGCD + SGCG/SGCZ + SGCB + SGCA/SGCE.
  CD55 indirectly activates FYN and ABL1/ABL2.
  FYN activates CAV1 by phosphorylation.
  ABL1/ABL2 activates RAC1/RAC2/RAC3.
  SSPN binds the complex of SGCD + SGCG/SGCZ + SGCB + SGCA/SGCE.
  CAV3 binds NOS1.
  NOS1 binds the complex of SNTA1/SNTB2/SNTB1 + DTNA.
  CD40LG activates CD40.
  CD80/CD86 activates CD28.
  ICAM1 activates ITGAL/ITGB2.
  CASP8 activates BID.
  BID indirectly activates 114499664 [CYC] group (114499664 [CYC], 114506519 [CYC], 114506811 [CYC], 114508100 [CYC]).
  114499664 [CYC] group activates CASP9.
  CASP9 activates CASP3.

Genes:
  CASP3 (114508735): caspase-3 [K02187; EC 3.4.22.56]
  CD40 (114506775): tumor necrosis factor receptor superfamily member 5 isoform X2 [K03160]
  CD40LG (114505126): CD40 ligand [K03161]
  EIF4G1 (114490433): eukaryotic translation initiation factor 4 gamma 1 isoform X1 [K03260]
  EIF4G3 (114497312): eukaryotic translation initiation factor 4 gamma 3 isoform X1 [K03260]
  EIF4G2 (114498966): eukaryotic translation initiation factor 4 gamma 2 [K03260]
  CD55 (114512107): complement decay-accelerating factor isoform X1 [K04006]
  RAC1 (114509515): ras-related C3 botulinum toxin substrate 1 isoform X1 [K04392]
  CASP8 (114494575): caspase-8 isoform X1 [K04398; EC 3.4.22.61]
  CASP9 (114497767): caspase-9 [K04399; EC 3.4.22.62]
  CCND1 (114500683): G1/S-specific cyclin-D1 [K04503]
  BID (114508724): BH3-interacting domain death agonist [K04726]
  CD80 (114488801): T-lymphocyte activation antigen CD80 [K05412]
  CD86 (114490803): T-lymphocyte activation antigen CD86 isoform X6 [K05413]
  LAMA2 (114494110): laminin subunit alpha-2 isoform X3 [K05637]
  LAMA1 (114506016): laminin subunit alpha-1 [K05637]
  ACTG1 (114504029): actin, cytoplasmic 2 [K05692]
  ACTB (114509151): actin, cytoplasmic 1 [K05692]
  FYN (114493972): tyrosine-protein kinase Fyn isoform X1 [K05703; EC 2.7.10.2]
  ITGAL (114508204): integrin alpha-L isoform X3 [K05718]
  DAG1 (114501541): dystroglycan [K06265]
  CAV1 (114507852): caveolin-1 isoform X1 [K06278]
  ITGB2 (114490519): integrin beta-2 isoform X1 [K06464]
  CD28 (114494613): T-cell-specific surface glycoprotein CD28 isoform X1 [K06470]
  ICAM1 (114503655): intercellular adhesion molecule 1 [K06490]
  ABL1 (114508748): tyrosine-protein kinase ABL1 isoform X1 [K06619; EC 2.7.10.2]
  114489982: class I histocompatibility antigen, Gogo-B*0101 alpha chain-like isoform X1 [K06751]
  114490215: patr class I histocompatibility antigen, A-126 alpha chain-like isoform X1 [K06751]
  114493833: patr class I histocompatibility antigen, A-126 alpha chain-like isoform X1 [K06751]
  114493857: patr class I histocompatibility antigen, A-2 alpha chain-like isoform X2 [K06751]
  114493871: patr class I histocompatibility antigen, A-126 alpha chain-like [K06751]
  114493931: patr class I histocompatibility antigen, A-126 alpha chain-like isoform X1 [K06751]
  114493932: patr class I histocompatibility antigen, A-126 alpha chain-like isoform X1 [K06751]
  114494996: class I histocompatibility antigen, Gogo-OKO alpha chain-like isoform X2 [K06751]
  114509744: BOLA class I histocompatibility antigen, alpha chain BL3-7-like [K06751]
  114510722: class I histocompatibility antigen, Gogo-B*0102 alpha chain-like [K06751]
  114510724: class I histocompatibility antigen, Gogo-C*0202 alpha chain-like [K06751]
  114510729: HLA class I histocompatibility antigen, alpha chain F-like isoform X2 [K06751]
  114510738: popy class I histocompatibility antigen, alpha chain E-like [K06751]
  114510739: patr class I histocompatibility antigen, A-2 alpha chain-like [K06751]
  114510746: patr class I histocompatibility antigen, A-2 alpha chain-like isoform X2 [K06751]
  114510749: patr class I histocompatibility antigen, A-2 alpha chain-like [K06751]
  114510755: patr class I histocompatibility antigen, A-2 alpha chain-like [K06751]
  114510758: patr class I histocompatibility antigen, A-2 alpha chain-like [K06751]
  114510761: LOW QUALITY PROTEIN: class I histocompatibility antigen, Gogo-B*0201 alpha chain-like [K06751]
  114510764: patr class I histocompatibility antigen, A-2 alpha chain-like [K06751]
  114510766: HLA class I histocompatibility antigen, alpha chain F-like [K06751]
  114510783: patr class I histocompatibility antigen, A-126 alpha chain-like [K06751]
  114510788: patr class I histocompatibility antigen, A-2 alpha chain-like [K06751]
  114510832: patr class I histocompatibility antigen, A-126 alpha chain-like [K06751]
  114510833: patr class I histocompatibility antigen, A-2 alpha chain-like [K06751]
  114510835: patr class I histocompatibility antigen, A-126 alpha chain-like isoform X2 [K06751]
  114510837: HLA class I histocompatibility antigen, alpha chain G-like [K06751]
  114510838: HLA class I histocompatibility antigen, alpha chain G-like [K06751]
  114510840: patr class I histocompatibility antigen, A-2 alpha chain-like isoform X2 [K06751]
  114510842: patr class I histocompatibility antigen, A-2 alpha chain-like [K06751]
  114510843: LOW QUALITY PROTEIN: patr class I histocompatibility antigen, alpha chain E-like [K06751]
  114510844: patr class I histocompatibility antigen, A-2 alpha chain-like [K06751]
  114510850: patr class I histocompatibility antigen, A-2 alpha chain-like isoform X1 [K06751]
  114510923: patr class I histocompatibility antigen, alpha chain E-like isoform X1 [K06751]
  114510968: patr class I histocompatibility antigen, A-2 alpha chain-like [K06751]
  114493969: DLA class II histocompatibility antigen, DR-1 beta chain-like [K06752]
  114493970: HLA class II histocompatibility antigen, DR alpha chain-like [K06752]
  114494279: DLA class II histocompatibility antigen, DR-1 beta chain-like isoform X2 [K06752]
  114494593: HLA class II histocompatibility antigen, DM beta chain isoform X2 [K06752]
  114494745: SLA class II histocompatibility antigen, DQ haplotype D beta chain-like isoform X1 [K06752]
  114494922: LOW QUALITY PROTEIN: HLA class II histocompatibility antigen, DO beta chain-like [K06752]
  114494923: LOW QUALITY PROTEIN: HLA class II histocompatibility antigen, DP beta 1 chain-like [K06752]
  114495405: HLA class II histocompatibility antigen, DQ alpha 2 chain-like [K06752]
  114495557: HLA class II histocompatibility antigen, DR alpha chain-like [K06752]
  114495689: HLA class II histocompatibility antigen, DM alpha chain isoform X1 [K06752]
  CXADR (114490549): coxsackievirus and adenovirus receptor [K06788]
  PRF1 (114497807): perforin-1 [K07818]
  RAC2 (114513229): ras-related C3 botulinum toxin substrate 2 [K07860]
  RAC3 (114503040): ras-related C3 botulinum toxin substrate 3 isoform X1 [K07861]
  114499664: cytochrome c-like [K08738]
  114506519: cytochrome c-like [K08738]
  114506811: cytochrome c-like [K08738]
  114508100: cytochrome c [K08738]
  ABL2 (114511873): tyrosine-protein kinase ABL2 isoform X2 [K08887; EC 2.7.10.2]
  SGCD (114509719): delta-sarcoglycan [K12563]
  SGCG (114508936): gamma-sarcoglycan [K12564]
  SGCA (114503161): alpha-sarcoglycan [K12565]
  SGCB (114492519): beta-sarcoglycan [K12566]
  CAV3 (114501333): caveolin-3 [K12959]
  NOS1 (114509381): nitric oxide synthase, brain isoform X1 [K13240; EC 1.14.13.39]
  MYH7 (114491329): myosin heavy chain 6/7 [K17751]
  114491330: myosin heavy chain 6/7 [K17751]
  SSPN (114513509): sarcospan [K22194]
  SNTA1 (114506908): alpha-syntrophin [K24063]
  SNTB2 (114488202): beta-syntrophin [K24064]
  SNTB1 (114514771): beta-syntrophin [K24064]
  DTNA (114506252): dystrobrevin alpha [K26998]
  SGCE (114507721): epsilon-sarcoglycan [K27061]
  SGCZ (114508875): zeta-sarcoglycan [K27062]

The pathway described above: Viral myocarditis - Phyllostomus discolor (pale spear-nosed bat)
KEGG pathway pdic05416
Class: Human Diseases > Cardiovascular disease
